Methylamine degradation in Maridesulfovibrio gilichinskyi

Class: One-carbon metabolism. Proteins placed by automatic annotation (unreviewed entries).

Other members. Genes: SAMN06295933_0925 (A0A1X7CHS7), SAMN06295933_3193 (A0A1X7EMR0)
